Pathway: Pertussis - Pusillimonas sp. T7-7
KEGG pathway put05133
Organism: Pusillimonas sp. T7-7 (Prokaryotes > Bacteria > Betaproteobacteria > Pusillimonas)
Genes are placed on KEGG's reference pathway by orthology. The organism may not use every step.
Only part of this genome's gene assignments is listed here.
Class: Human Diseases > Infectious disease: bacterial

## Genes
  PT7_3391: outer membrane protein [K12340]
